Peptide metabolism in Stenotrophomonas maltophilia ATCC 19867
Subsystem of AGORA2 Stenotrophomonas maltophilia ATCC 19867, a genome-scale metabolic model of Stenotrophomonas maltophilia ATCC 19867, version 2.01. It holds 19 reactions and 5 genes.

1. alpha-amino acid:NAD+ oxidoreductase (deaminating) (AAAOR)
   alpha-Amino acid + H2O + NAD+ <-> 2-Oxocarboxylate + NADH + Ammonium  (cytosol)
   Genes: G370_RS0119855 or G370_RS0119855

2. Hydrolysis of L-alanyl-L-aspartate (ALAASP1c), EC 3.4.11.23
   L-alanyl-L-aspartate + H2O <-> L-alanine + L-aspartate  (cytosol)
   Genes: (map or map) or G370_RS0113025 or G370_RS0114035 or G370_RS0117860 or G370_RS0114035

3. Hydrolysis of L-alanyl-L-glutamine (ALAGLN1c), EC 3.4.11.23
   L-alanyl-L-glutamine + H2O <-> L-alanine + L-glutamine  (cytosol)
   Genes: (map or map) or G370_RS0113025 or G370_RS0114035 or G370_RS0117860 or G370_RS0114035

4. Hydrolysis of L-alanyl-L-glutamate (ALAGLU1c), EC 3.4.11.23
   L-alanyl-L-glutamate + H2O <-> L-alanine + L-glutamate  (cytosol)
   Genes: (map or map) or G370_RS0113025 or G370_RS0114035 or G370_RS0117860 or G370_RS0114035

5. Hydrolysis of L-alanylglycine (ALAGLY1c), EC 3.4.11.23
   L-alanylglycine + H2O <-> L-alanine + Glycine  (cytosol)
   Genes: (map or map) or G370_RS0113025 or G370_RS0114035 or G370_RS0117860 or G370_RS0114035

6. Hydrolysis of L-alanyl-L-histidine (ALAHIS1c), EC 3.4.11.23
   L-alanyl-L-histidine + H2O <-> L-alanine + L-histidine  (cytosol)
   Genes: (map or map) or G370_RS0113025 or G370_RS0114035 or G370_RS0117860 or G370_RS0114035

7. Hydrolysis of L-alanyl-L-leucine (ALALEU1c), EC 3.4.11.23
   L-alanyl-L-leucine + H2O <-> L-alanine + L-leucine  (cytosol)
   Genes: (map or map) or G370_RS0113025 or G370_RS0114035 or G370_RS0117860 or G370_RS0114035

8. Hydrolysis of L-alanyl-L-threonine (ALATHR1c), EC 3.4.11.23
   L-alanyl-L-threonine + H2O <-> L-alanine + L-threonine  (cytosol)
   Genes: (map or map) or G370_RS0113025 or G370_RS0114035 or G370_RS0117860 or G370_RS0114035

9. Hydrolysis of L-methionyl-L-alanine (METALA1c), EC 3.4.11.23
   H2O + L-methionyl-L-alanine <-> L-alanine + L-methionine  (cytosol)
   Genes: (map or map) or G370_RS0113025 or G370_RS0114035 or G370_RS0117860 or G370_RS0114035

10. Hydrolysis of Glycyl-L-methionine (GLYMET1c), EC 3.4.11.23
   Glycyl-L-methionine + H2O <-> Glycine + L-methionine  (cytosol)
   Genes: (map or map) or G370_RS0113025 or G370_RS0114035 or G370_RS0117860 or G370_RS0114035

11. Hydrolysis of Glycyl-L-asparagine (GLYASN1c), EC 3.4.11.23
   Glycyl-L-asparagine + H2O <-> L-asparagine + Glycine  (cytosol)
   Genes: (map or map) or G370_RS0113025 or G370_RS0114035 or G370_RS0117860 or G370_RS0114035

12. Hydrolysis of Glycyl-L-aspartate (GLYASP1c), EC 3.4.11.23
   Glycyl-L-aspartate + H2O <-> L-aspartate + Glycine  (cytosol)
   Genes: (map or map) or G370_RS0113025 or G370_RS0114035 or G370_RS0117860 or G370_RS0114035

13. Hydrolysis of Glycyl-L-glutamine (GLYGLN1c), EC 3.4.11.23
   Glycyl-L-glutamine + H2O <-> L-glutamine + Glycine  (cytosol)
   Genes: (map or map) or G370_RS0113025 or G370_RS0114035 or G370_RS0117860 or G370_RS0114035

14. Hydrolysis of Glycyl-L-glutamate (GLYGLU1c), EC 3.4.11.23
   Glycyl-L-glutamate + H2O <-> L-glutamate + Glycine  (cytosol)
   Genes: (map or map) or G370_RS0113025 or G370_RS0114035 or G370_RS0117860 or G370_RS0114035

15. Hydrolysis of Glycylleucine (GLYLEUHYDROc), EC 3.4.11.2
   Glycylleucine + H2O <-> Glycine + L-leucine  (cytosol)
   Genes: (map or map) or G370_RS0113025 or G370_RS0114035 or G370_RS0117860 or G370_RS0114035

16. Hydrolysis of Glycylphenylalanine (GLYPHEHYc), EC 3.4.11.2
   Glycylphenylalanine + H2O <-> Glycine + L-phenylalanine  (cytosol)
   Genes: (map or map) or G370_RS0113025 or G370_RS0114035 or G370_RS0117860 or G370_RS0114035

17. Hydrolysis of Prolylglycine (GLYPROPRO1c), EC 3.4.13.18
   Glycylproline + H2O <-> Glycine + L-proline  (cytosol)
   Genes: (map or map) or G370_RS0113025 or G370_RS0114035 or G370_RS0117860 or G370_RS0114035

18. Hydrolysis of Glycyl-L-tyrosine (GLYTYR1c), EC 3.4.11.23
   Glycyl-L-tyrosine + H2O <-> Glycine + L-tyrosine  (cytosol)
   Genes: (map or map) or G370_RS0113025 or G370_RS0114035 or G370_RS0117860 or G370_RS0114035

19. Gly-Cys aminopeptidase (AMPTASEGC)
   Gly-Cys + H2O -> L-cysteine + Glycine  (cytosol)
   Genes: (map or map) or G370_RS0113025 or G370_RS0114035 or G370_RS0117860 or G370_RS0114035